Coenzyme F420 biosynthesis in Saccharothrix saharensis

Class: Cofactor biosynthesis. Proteins placed by automatic annotation (unreviewed entries).

Member: phosphoenolpyruvate guanylyltransferase (EC 2.7.7.105). Genes: fbiD (FHX81_5733, A0A543JKG8)
  phosphoenolpyruvate + GTP + H(+) = enolpyruvoyl-2-diphospho-5'-guanosine + diphosphate [RHEA:30519]
